Organism: Spelaeicoccus albus. Proteins placed by automatic annotation (unreviewed entries).

Sub-pathway: glycine from L-serine
Step 1 of 1: glycine hydroxymethyltransferase (EC 2.1.2.1). Genes: glyA (BJY26_001640, A0A7Z0AAC6)
  (6R)-5,10-methylene-5,6,7,8-tetrahydrofolate + glycine + H2O = (6S)-5,6,7,8-tetrahydrofolate + L-serine [RHEA:15481]

Pathway: glycine biosynthesis (amino-acid biosynthesis) in Spelaeicoccus albus.
